Metabolic network bigg_iAM_Pf480 of Plasmodium falciparum (isolate 3D7): one group of reactions.

- Pyridoxal dehydrogenase (PYDXDH): 4-pyridoxate + H(+) + H2O2 <=> pyridoxal + O2 + H2O [cytoplasm]. Genes: PF3D7_1364600 or PF3D7_1409100
- 2-oxoisovalerate dehydrogenase (acylating; 4-methyl-2-oxopentaoate), mitochondrial (OIVD1m): 3-methylbutanoyl-CoA + NADH + CO2 <=> CoA + NAD(+) + 4-methyl-2-oxopentanoate [mitochondrion]. Genes: BCKDH-E2 and BCKDHB and LPD1 and BCKDHA
- Glyceraldehyde-3-phosphate dehydrogenase (GAPD): (2R)-3-phospho-glyceroyl phosphate + NADH + 3 H(+) <=> NAD(+) + glyceraldehyde 3-phosphate + phosphate [cytoplasm]. Genes: GAPDH
- 2-oxoisovalerate dehydrogenase (acylating; 3-methyl-2-oxopentanoate), mitochondrial (OIVD3m): CoA + 3-methyl-2-oxopentanoate + NAD(+) <=> NADH + (2S)-2-methylbutanoyl-CoA + CO2 [mitochondrion]. Genes: BCKDH-E2 and BCKDHB and LPD1 and BCKDHA

Group: Oxidoreductases: acting on the aldehyde or oxo group of donors (EC 1.2)
